IMP biosynthesis via salvage pathway in Streptosporangium saharense

Class: Purine metabolism. Proteins placed by automatic annotation (unreviewed entries).

Sub-pathway: IMP from hypoxanthine
Step 1 of 1: hypoxanthine phosphoribosyltransferase (EC 2.4.2.8). Genes: FHS44_007500 (A0A7W7QWD9)
  GMP + diphosphate = guanine + 5-phospho-alpha-D-ribose 1-diphosphate [RHEA:25424]
  IMP + diphosphate = hypoxanthine + 5-phospho-alpha-D-ribose 1-diphosphate [RHEA:17973]
